Organism: Vreelandella zhuhanensis. Proteins placed by automatic annotation (unreviewed entries).

Member: phosphatidylglycerol--prolipoprotein diacylglyceryl transferase (EC 2.5.1.145). Genes: lgt (GPM19_05615, A0A7X3KPS3)
  L-cysteinyl-[prolipoprotein] + a 1,2-diacyl-sn-glycero-3-phospho-(1'-sn-glycerol) = an S-1,2-diacyl-sn-glyceryl-L-cysteinyl-[prolipoprotein] + sn-glycerol 1-phosphate + H(+) [RHEA:56712]

Pathway: lipoprotein biosynthesis (diacylglyceryl transfer) (protein modification) in Vreelandella zhuhanensis.
